A KEGG organism pathway
Organism: Vibrio metoecus (Prokaryotes > Bacteria > other Gammaproteobacteria > Vibrio)
Derived from the reference map by orthology, which does not show that the pathway is active here.

Reaction sequence 1
Step 1: 5-Phospho-alpha-D-ribose 1-diphosphate + L-Glutamine => 5-Phosphoribosylamine. 5-Phosphoribosylamine + Diphosphate + L-Glutamate <=> L-Glutamine + 5-Phospho-alpha-D-ribose 1-diphosphate + H2O (R01072, EC 2.4.2.14). Catalysed by amidophosphoribosyltransferase: purF (QYQ96_08995).
Step 2: 5-Phosphoribosylamine => 5'-Phosphoribosylglycinamide. ATP + 5-Phosphoribosylamine + Glycine <=> ADP + Orthophosphate + 5'-Phosphoribosylglycinamide (R04144, EC 6.3.4.13). Catalysed by phosphoribosylamine---glycine ligase: purD (QYQ96_12505).
Step 3: 5'-Phosphoribosylglycinamide => 5'-Phosphoribosyl-N-formylglycinamide. 10-Formyltetrahydrofolate + 5'-Phosphoribosylglycinamide <=> Tetrahydrofolate + 5'-Phosphoribosyl-N-formylglycinamide (R04325, EC 2.1.2.2). Catalysed by phosphoribosylglycinamide formyltransferase 1: purN (QYQ96_03240). Alternatively: Formate + ATP + 5'-Phosphoribosylglycinamide <=> ADP + Orthophosphate + 5'-Phosphoribosyl-N-formylglycinamide (R06974, EC 6.3.1.21). Catalysed by phosphoribosylglycinamide formyltransferase 2: purT (QYQ96_07785).
Step 4: 5'-Phosphoribosyl-N-formylglycinamide => 2-(Formamido)-N1-(5'-phosphoribosyl)acetamidine. ATP + 5'-Phosphoribosyl-N-formylglycinamide + L-Glutamine + H2O <=> ADP + Orthophosphate + 2-(Formamido)-N1-(5'-phosphoribosyl)acetamidine + L-Glutamate (R04463, EC 6.3.5.3). Catalysed by phosphoribosylformylglycinamidine synthase: purL (QYQ96_09635).
Step 5: 2-(Formamido)-N1-(5'-phosphoribosyl)acetamidine => Aminoimidazole ribotide. ATP + 2-(Formamido)-N1-(5'-phosphoribosyl)acetamidine <=> ADP + Orthophosphate + Aminoimidazole ribotide (R04208, EC 6.3.3.1). Catalysed by phosphoribosylformylglycinamidine cyclo-ligase: purM (QYQ96_03245).
Step 6: Aminoimidazole ribotide => 5-Carboxyamino-1-(5-phospho-D-ribosyl)imidazole. ATP + Aminoimidazole ribotide + HCO3- <=> ADP + Orthophosphate + 5-Carboxyamino-1-(5-phospho-D-ribosyl)imidazole (R07404, EC 6.3.4.18). Catalysed by 5-(carboxyamino)imidazole ribonucleotide synthase: QYQ96_00195.
Step 7: 5-Carboxyamino-1-(5-phospho-D-ribosyl)imidazole <=> 1-(5-Phospho-D-ribosyl)-5-amino-4-imidazolecarboxylate (R07405, EC 5.4.99.18). Catalysed by 5-(carboxyamino)imidazole ribonucleotide mutase: purE (QYQ96_00200).
Step 8: 1-(5-Phospho-D-ribosyl)-5-amino-4-imidazolecarboxylate <=> 1-(5'-Phosphoribosyl)-5-amino-4-(N-succinocarboxamide)-imidazole. ATP + 1-(5-Phospho-D-ribosyl)-5-amino-4-imidazolecarboxylate + L-Aspartate <=> ADP + Orthophosphate + 1-(5'-Phosphoribosyl)-5-amino-4-(N-succinocarboxamide)-imidazole (R04591, EC 6.3.2.6). Catalysed by phosphoribosylaminoimidazole-succinocarboxamide synthase: QYQ96_07960.
Step 9: 1-(5'-Phosphoribosyl)-5-amino-4-(N-succinocarboxamide)-imidazole <=> 1-(5'-Phosphoribosyl)-5-amino-4-imidazolecarboxamide. 1-(5'-Phosphoribosyl)-5-amino-4-(N-succinocarboxamide)-imidazole <=> Fumarate + 1-(5'-Phosphoribosyl)-5-amino-4-imidazolecarboxamide (R04559, EC 4.3.2.2). Catalysed by adenylosuccinate lyase: purB (QYQ96_08280).
Step 10: 1-(5'-Phosphoribosyl)-5-amino-4-imidazolecarboxamide => 1-(5'-Phosphoribosyl)-5-formamido-4-imidazolecarboxamide. 10-Formyltetrahydrofolate + 1-(5'-Phosphoribosyl)-5-amino-4-imidazolecarboxamide <=> Tetrahydrofolate + 1-(5'-Phosphoribosyl)-5-formamido-4-imidazolecarboxamide (R04560, EC 2.1.2.3). Catalysed by phosphoribosylaminoimidazolecarboxamide formyltransferase / IMP cyclohydrolase: purH (QYQ96_12500).
Step 11: 1-(5'-Phosphoribosyl)-5-formamido-4-imidazolecarboxamide <=> IMP. IMP + H2O <=> 1-(5'-Phosphoribosyl)-5-formamido-4-imidazolecarboxamide (R01127, EC 3.5.4.10). Catalysed by phosphoribosylaminoimidazolecarboxamide formyltransferase / IMP cyclohydrolase: purH.

Reaction sequence 2
Step 1: IMP => Xanthosine 5'-phosphate. IMP + NAD+ + H2O <=> Xanthosine 5'-phosphate + NADH + H+ (R01130, EC 1.1.1.205). Catalysed by IMP dehydrogenase: guaB (QYQ96_10055).
Step 2: Xanthosine 5'-phosphate => GMP. ATP + Xanthosine 5'-phosphate + Ammonia <=> AMP + Diphosphate + GMP (R01230, EC 6.3.5.2). Catalysed by GMP synthase (glutamine-hydrolysing): guaA (QYQ96_10050). Alternatively: ATP + Xanthosine 5'-phosphate + L-Glutamine + H2O <=> AMP + Diphosphate + GMP + L-Glutamate (R01231, EC 6.3.5.2). Catalysed by GMP synthase (glutamine-hydrolysing): guaA.
Step 3: GMP <=> GDP. ATP + GMP <=> ADP + GDP (R00332, EC 2.7.4.8). Catalysed by guanylate kinase: gmk (QYQ96_00970).
Step 4: GDP <=> GTP. ATP + GDP <=> ADP + GTP (R00330, EC 2.7.4.6). Catalysed by nucleoside-diphosphate kinase: ndk (QYQ96_10110).

Reaction sequence 3
Step 1: IMP => N6-(1,2-Dicarboxyethyl)-AMP. GTP + IMP + L-Aspartate <=> GDP + Orthophosphate + N6-(1,2-Dicarboxyethyl)-AMP (R01135, EC 6.3.4.4). Catalysed by adenylosuccinate synthase: QYQ96_01455.
Step 2: N6-(1,2-Dicarboxyethyl)-AMP => AMP. N6-(1,2-Dicarboxyethyl)-AMP <=> Fumarate + AMP (R01083, EC 4.3.2.2). Catalysed by adenylosuccinate lyase: purB.
Step 3: AMP <=> ADP. ATP + AMP <=> 2 ADP (R00127, EC 2.7.4.3). Catalysed by adenylate kinase: adk (QYQ96_09075).
Step 4: ADP <=> ATP. ATP + NDP <=> ADP + Nucleoside triphosphate (R00331, EC 2.7.4.6). Catalysed by nucleoside-diphosphate kinase: ndk.

Reaction sequence 4
Step 1: ADP => dADP. dADP + Thioredoxin disulfide + H2O <=> Thioredoxin + ADP (R02017, EC 1.17.4.1). Catalysed by ribonucleoside-diphosphate reductase alpha chain: nrdA (QYQ96_07665); ribonucleoside-diphosphate reductase beta chain: nrdB (QYQ96_07670).
Step 2: dADP <=> dATP. ATP + dADP <=> ADP + dATP (R01137, EC 2.7.4.6). Catalysed by nucleoside-diphosphate kinase: ndk.
Step 3: New starting compound: GDP => dGDP. dGDP + Thioredoxin disulfide + H2O <=> GDP + Thioredoxin (R02019, EC 1.17.4.1). Catalysed by ribonucleoside-diphosphate reductase alpha chain: nrdA; ribonucleoside-diphosphate reductase beta chain: nrdB.
Step 4: dGDP <=> dGTP. ATP + dGDP <=> ADP + dGTP (R01857, EC 2.7.4.6). Catalysed by nucleoside-diphosphate kinase: ndk.
Step 5: New starting compound: CDP => dCDP. dCDP + Thioredoxin disulfide + H2O <=> Thioredoxin + CDP (R02024, EC 1.17.4.1). Catalysed by ribonucleoside-diphosphate reductase alpha chain: nrdA; ribonucleoside-diphosphate reductase beta chain: nrdB.
Step 6: dCDP => dCTP. ATP + dCDP <=> ADP + dCTP (R02326, EC 2.7.4.6). Catalysed by nucleoside-diphosphate kinase: ndk.
Step 7: New starting compound: UDP => dUDP. dUDP + Thioredoxin disulfide + H2O <=> Thioredoxin + UDP (R02018, EC 1.17.4.1). Catalysed by ribonucleoside-diphosphate reductase alpha chain: nrdA; ribonucleoside-diphosphate reductase beta chain: nrdB.
Step 8: dUDP => dUTP. ATP + dUDP <=> ADP + dUTP (R02331, EC 2.7.4.6). Catalysed by nucleoside-diphosphate kinase: ndk.

Reaction sequence 5 (genes listed for only part of it)
Step 1: AMP => IMP. Reaction R00181. No gene is listed for this step.
Step 2: IMP => Inosine. IMP + H2O <=> Inosine + Orthophosphate (R01126, EC 3.1.3.5). Catalysed by 5'-nucleotidase: QYQ96_14515; 5'/3'-nucleotidase: surE (QYQ96_11210); 5'-nucleotidase / UDP-sugar diphosphatase: ushA (QYQ96_03620).
Step 3: From the substrate of step 1: AMP => Adenosine. AMP + H2O <=> Adenosine + Orthophosphate (R00183, EC 3.1.3.5). Catalysed by 5'-nucleotidase: QYQ96_14515; 5'/3'-nucleotidase: surE; 5'-nucleotidase / UDP-sugar diphosphatase: ushA.
Step 4: Adenosine => Inosine. Adenosine + H2O <=> Inosine + Ammonia (R01560, EC 3.5.4.4). Catalysed by adenosine deaminase: add (QYQ96_00755); purine-nucleoside/S-methyl-5'-thioadenosine phosphorylase / adenosine deaminase: pgeF (QYQ96_10340).
Step 5: Inosine <=> Hypoxanthine. Inosine + Orthophosphate <=> Hypoxanthine + alpha-D-Ribose 1-phosphate (R01863, EC 2.4.2.1). Catalysed by purine-nucleoside phosphorylase: deoD (QYQ96_02710), deoD (QYQ96_17985); purine-nucleoside/S-methyl-5'-thioadenosine phosphorylase / adenosine deaminase: pgeF; purine/pyrimidine-nucleoside phosphorylase: QYQ96_17315.
Step 6: Hypoxanthine => Xanthine. Reaction R01768 or R01769. No gene is listed for this step.
Step 7: Xanthine => Urate. Reaction R02103 or R02107. No gene is listed for this step.

Reaction sequence 6 (genes listed for only part of it)
Step 1: GMP => Guanosine. GMP + H2O <=> Guanosine + Orthophosphate (R01227, EC 3.1.3.5). Catalysed by 5'-nucleotidase: QYQ96_14515; 5'/3'-nucleotidase: surE; 5'-nucleotidase / UDP-sugar diphosphatase: ushA.
Step 2: Guanosine <=> Guanine. Guanosine + Orthophosphate <=> Guanine + alpha-D-Ribose 1-phosphate (R02147, EC 2.4.2.1). Catalysed by purine-nucleoside phosphorylase: deoD; purine-nucleoside/S-methyl-5'-thioadenosine phosphorylase / adenosine deaminase: pgeF; purine/pyrimidine-nucleoside phosphorylase: QYQ96_17315.
Step 3: Guanine => Xanthine. Reaction R01676. No gene is listed for this step.
Step 4: Xanthine => Urate. Reaction R02103 or R02107. No gene is listed for this step.

Further reactions
- D-Ribose 5-phosphate => 5-Phospho-alpha-D-ribose 1-diphosphate. ATP + D-Ribose 5-phosphate <=> AMP + 5-Phospho-alpha-D-ribose 1-diphosphate (R01049, EC 2.7.6.1). Catalysed by ribose-phosphate pyrophosphokinase: QYQ96_03575.
- 1-(5'-Phosphoribosyl)-5-amino-4-imidazolecarboxamide <=> 5-Amino-4-imidazolecarboxyamide. 1-(5'-Phosphoribosyl)-5-amino-4-imidazolecarboxamide + Diphosphate <=> 5-Amino-4-imidazolecarboxyamide + 5-Phospho-alpha-D-ribose 1-diphosphate (R04378, EC 2.4.2.7). Catalysed by adenine phosphoribosyltransferase: apt (QYQ96_08775).
- AMP => Adenine. AMP + H2O <=> Adenine + D-Ribose 5-phosphate (R00182, EC 3.2.2.4). Catalysed by pyrimidine/purine-5'-nucleotide nucleosidase: ppnN (QYQ96_09505).
- Hypoxanthine => IMP. IMP + Diphosphate <=> Hypoxanthine + 5-Phospho-alpha-D-ribose 1-diphosphate (R01132, EC 2.4.2.8). Catalysed by hypoxanthine phosphoribosyltransferase: hpt (QYQ96_10925).
- Adenine <=> Deoxyadenosine. Deoxyadenosine + Orthophosphate <=> Adenine + 2-Deoxy-D-ribose 1-phosphate (R02557, EC 2.4.2.1). Catalysed by purine-nucleoside phosphorylase: deoD.
- dAMP <=> dADP. ATP + dAMP <=> ADP + dADP (R01547, EC 2.7.4.3). Catalysed by adenylate kinase: adk.
- dAMP <=> Deoxyadenosine. dAMP + H2O <=> Deoxyadenosine + Orthophosphate (R02088, EC 3.1.3.5, 3.1.3.89). Catalysed by 5'-nucleotidase: QYQ96_14515; 5'/3'-nucleotidase: surE; 5'-deoxynucleotidase: yfbR (QYQ96_04550); 5'-nucleotidase / UDP-sugar diphosphatase: ushA.
- Deoxyadenosine => Deoxyinosine. Deoxyadenosine + H2O <=> Deoxyinosine + Ammonia (R02556, EC 3.5.4.4). Catalysed by adenosine deaminase: add.
- Deoxyinosine <=> Hypoxanthine. Deoxyinosine + Orthophosphate <=> Hypoxanthine + 2-Deoxy-D-ribose 1-phosphate (R02748, EC 2.4.2.1). Catalysed by purine-nucleoside phosphorylase: deoD.
- AMP <=> Adenine. AMP + Diphosphate <=> Adenine + 5-Phospho-alpha-D-ribose 1-diphosphate (R00190, EC 2.4.2.7). Catalysed by adenine phosphoribosyltransferase: apt.
- Inosine <=> IMP. ATP + Inosine <=> ADP + IMP (R01131, EC 2.7.1.73). Catalysed by inosine kinase: QYQ96_08265, QYQ96_13425.
- Adenosine <=> Adenine. Adenosine + Orthophosphate <=> Adenine + alpha-D-Ribose 1-phosphate (R01561, EC 2.4.2.1). Catalysed by purine-nucleoside phosphorylase: deoD; purine-nucleoside/S-methyl-5'-thioadenosine phosphorylase / adenosine deaminase: pgeF; purine/pyrimidine-nucleoside phosphorylase: QYQ96_17315.
- Xanthine => Xanthosine 5'-phosphate. Xanthosine 5'-phosphate + Diphosphate <=> Xanthine + 5-Phospho-alpha-D-ribose 1-diphosphate (R02142, EC 2.4.2.22, 2.4.2.8). Catalysed by hypoxanthine phosphoribosyltransferase: hpt; xanthine phosphoribosyltransferase: gpt (QYQ96_03010).
- Xanthosine 5'-phosphate => Xanthosine. Xanthosine 5'-phosphate + H2O <=> Xanthosine + Orthophosphate (R02719, EC 3.1.3.5). Catalysed by 5'-nucleotidase: QYQ96_14515; 5'/3'-nucleotidase: surE; 5'-nucleotidase / UDP-sugar diphosphatase: ushA.
- Xanthosine <=> Xanthine. Xanthosine + Orthophosphate <=> Xanthine + alpha-D-Ribose 1-phosphate (R02297, EC 2.4.2.1). Catalysed by purine-nucleoside phosphorylase: deoD; purine/pyrimidine-nucleoside phosphorylase: QYQ96_17315.
- Oxamate => Oxalate + Ammonia. Oxamate + H2O <=> Oxalate + Ammonia (R11617, EC 3.5.1.126). Catalysed by oxamate amidohydrolase: QYQ96_14460.
- P1,P4-Bis(5'-adenosyl)tetraphosphate => ADP. P1,P4-Bis(5'-adenosyl)tetraphosphate + H2O <=> 2 ADP (R00125, EC 3.6.1.41). Catalysed by bis(5'-nucleosyl)-tetraphosphatase (symmetrical): apaH (QYQ96_11575).
- ATP => AMP. ATP + H2O <=> AMP + Diphosphate (R00087, EC 3.6.1.9). Catalysed by nucleoside triphosphate diphosphatase: mazG (QYQ96_02235).
- ATP => 3',5'-Cyclic AMP. ATP <=> 3',5'-Cyclic AMP + Diphosphate (R00089, EC 4.6.1.1). Catalysed by adenylate cyclase, class 1: QYQ96_00525.
- 3',5'-Cyclic AMP => AMP. 3',5'-Cyclic AMP + H2O <=> AMP (R00191, EC 3.1.4.53). Catalysed by 3',5'-cyclic-AMP phosphodiesterase: cpdA (QYQ96_02315).
- ATP => dATP. ATP + Formate <=> dATP + CO2 + H2O (R11634, EC 1.1.98.6). Catalysed by ribonucleoside-triphosphate reductase (formate): nrdD (QYQ96_14670).
- GMP => IMP. IMP + Ammonia + NADP+ <=> GMP + NADPH + H+ (R01134, EC 1.7.1.7). Catalysed by GMP reductase: QYQ96_18860.
- GMP <=> Guanosine. ATP + Guanosine <=> ADP + GMP (R01228, EC 2.7.1.73). Catalysed by inosine kinase: QYQ96_08265, QYQ96_13425.
- Guanine => GMP. GMP + Diphosphate <=> Guanine + 5-Phospho-alpha-D-ribose 1-diphosphate (R01229, EC 2.4.2.22, 2.4.2.8). Catalysed by hypoxanthine phosphoribosyltransferase: hpt; xanthine phosphoribosyltransferase: gpt.
- dGTP => dGMP. dGTP + H2O <=> dGMP + Diphosphate (R01855, EC 3.6.1.-). Catalysed by XTP/dITP diphosphohydrolase: QYQ96_11460.
- dGMP <=> Deoxyguanosine. dGMP + H2O <=> Deoxyguanosine + Orthophosphate (R01968, EC 3.1.3.5, 3.1.3.89). Catalysed by 5'-nucleotidase: QYQ96_14515; 5'/3'-nucleotidase: surE; 5'-deoxynucleotidase: yfbR; 5'-nucleotidase / UDP-sugar diphosphatase: ushA.
- dGMP <=> dGDP. ATP + dGMP <=> ADP + dGDP (R02090, EC 2.7.4.8). Catalysed by guanylate kinase: gmk.
- N6-Succino-2-amino-2'-deoxyadenylate => dZMP. N6-Succino-2-amino-2'-deoxyadenylate <=> dZMP + Fumarate (R12851, EC 4.3.2.2). Catalysed by adenylosuccinate lyase: purB.
- dZMP => dZDP. dZMP + ATP <=> dZDP + ADP (R12852, EC 2.7.4.8). Catalysed by guanylate kinase: gmk.
- dZDP => dZTP. dZDP + ATP <=> dZTP + ADP (R12853, EC 2.7.4.6). Catalysed by nucleoside-diphosphate kinase: ndk.
- Deoxyguanosine <=> Guanine. Deoxyguanosine + Orthophosphate <=> Guanine + 2-Deoxy-D-ribose 1-phosphate (R01969, EC 2.4.2.1). Catalysed by purine-nucleoside phosphorylase: deoD.
- dGTP => Deoxyguanosine. dGTP + H2O <=> Deoxyguanosine + Triphosphate (R01856, EC 3.1.5.1). Catalysed by dGTPase: QYQ96_04545.
- GTP => GMP. GTP + H2O <=> GMP + Diphosphate (R00426, EC 3.6.1.9). Catalysed by nucleoside triphosphate diphosphatase: mazG.
- GTP => Guanosine 3'-diphosphate 5'-triphosphate. ATP + GTP <=> AMP + Guanosine 3'-diphosphate 5'-triphosphate (R00429, EC 2.7.6.5). Catalysed by GTP pyrophosphokinase: relA (QYQ96_02230); GTP diphosphokinase / guanosine-3',5'-bis(diphosphate) 3'-diphosphatase: spoT (QYQ96_00960).
- Guanosine 3'-diphosphate 5'-triphosphate <=> Guanosine 3',5'-bis(diphosphate). Guanosine 3'-diphosphate 5'-triphosphate + H2O <=> Guanosine 3',5'-bis(diphosphate) + Orthophosphate (R03409, EC 3.6.1.11, 3.6.1.40). Catalysed by exopolyphosphatase / guanosine-5'-triphosphate,3'-diphosphate pyrophosphatase: ppx (QYQ96_10260), gppA (QYQ96_12385).
- Guanosine 3',5'-bis(diphosphate) <=> GDP. Guanosine 3',5'-bis(diphosphate) + H2O <=> GDP + Diphosphate (R00336, EC 3.1.7.2). Catalysed by GTP diphosphokinase / guanosine-3',5'-bis(diphosphate) 3'-diphosphatase: spoT.
- GTP => 3',5'-Cyclic GMP. GTP <=> 3',5'-Cyclic GMP + Diphosphate (R00434, EC 4.6.1.1). Catalysed by adenylate cyclase, class 1: QYQ96_00525.
- GTP => dGTP. GTP + Formate <=> dGTP + CO2 + H2O (R11633, EC 1.1.98.6). Catalysed by ribonucleoside-triphosphate reductase (formate): nrdD.
- ITP => IDP. ITP + H2O <=> IDP + Orthophosphate (R00719, EC 3.6.1.73). Catalysed by inosine/xanthosine triphosphatase: yjjX (QYQ96_10375).
- IDP <=> ITP. ATP + IDP <=> ADP + ITP (R00722, EC 2.7.4.6). Catalysed by nucleoside-diphosphate kinase: ndk.
- ITP => IMP. ITP + H2O <=> IMP + Diphosphate (R00720, EC 3.6.1.66). Catalysed by XTP/dITP diphosphohydrolase: QYQ96_11460; nucleoside triphosphate diphosphatase: mazG.
- ADP-ribose => D-Ribose 5-phosphate. ADP-ribose + H2O <=> AMP + D-Ribose 5-phosphate (R01054, EC 3.6.1.13, 3.6.1.-). Catalysed by ADP-ribose diphosphatase: nudF (QYQ96_02305), QYQ96_13555; ADP compounds hydrolase: nudE (QYQ96_00895).
- alpha-D-Ribose 1-phosphate <=> D-Ribose 5-phosphate (R01057, EC 5.4.2.2, 5.4.2.7). Catalysed by phosphoglucomutase: pgm (QYQ96_03960); phosphopentomutase: deoB (QYQ96_02705).
- XTP => Xanthosine 5'-phosphate. XTP + H2O <=> Xanthosine 5'-phosphate + Diphosphate (R02720, EC 3.6.1.66). Catalysed by XTP/dITP diphosphohydrolase: QYQ96_11460.
- dIDP <=> dITP. ATP + dIDP <=> ADP + dITP (R03530, EC 2.7.4.6). Catalysed by nucleoside-diphosphate kinase: ndk.
- dITP => 2'-Deoxyinosine 5'-phosphate. dITP + H2O <=> 2'-Deoxyinosine 5'-phosphate + Diphosphate (R03531, EC 3.6.1.66). Catalysed by XTP/dITP diphosphohydrolase: QYQ96_11460.
- 2',3'-Cyclic AMP => 3'-AMP. 2',3'-Cyclic AMP + H2O <=> 3'-AMP (R03537, EC 3.1.4.16). Catalysed by 2',3'-cyclic-nucleotide 2'-phosphodiesterase / 3'-nucleotidase: cpdB (QYQ96_01655), QYQ96_02400.
- 3'-AMP => Adenosine. 3'-AMP + H2O <=> Adenosine + Orthophosphate (R01562, EC 3.1.3.6). Catalysed by 2',3'-cyclic-nucleotide 2'-phosphodiesterase / 3'-nucleotidase: cpdB, QYQ96_02400; 5'/3'-nucleotidase: surE.
- 2',3'-Cyclic GMP => Guanosine 3'-phosphate. 2',3'-Cyclic GMP + H2O <=> Guanosine 3'-phosphate (R05135, EC 3.1.4.16). Catalysed by 2',3'-cyclic-nucleotide 2'-phosphodiesterase / 3'-nucleotidase: cpdB, QYQ96_02400.
- Guanosine 3'-phosphate => Guanosine. Guanosine 3'-phosphate + H2O <=> Guanosine + Orthophosphate (R02148, EC 3.1.3.6). Catalysed by 2',3'-cyclic-nucleotide 2'-phosphodiesterase / 3'-nucleotidase: cpdB, QYQ96_02400; 5'/3'-nucleotidase: surE.
- Sulfate => Adenylyl sulfate. ATP + Sulfate <=> Diphosphate + Adenylyl sulfate (R00529, EC 2.7.7.4). Catalysed by sulfate adenylyltransferase subunit 1: cysN (QYQ96_01670); sulfate adenylyltransferase subunit 2: cysD (QYQ96_01665).
- Adenylyl sulfate => 3'-Phosphoadenylyl sulfate. ATP + Adenylyl sulfate <=> ADP + 3'-Phosphoadenylyl sulfate (R00509, EC 2.7.1.25). Catalysed by adenylylsulfate kinase: cysC (QYQ96_01675).

Name of this pathway: Purine metabolism - Vibrio metoecus
KEGG pathway vmt00230
Class: Metabolism > Nucleotide metabolism

Modules complete in this genome
- De novo purine biosynthesis, PRPP + glutamine => IMP (M00048)
- Adenine ribonucleotide biosynthesis, IMP => ADP,ATP (M00049)
- Guanine ribonucleotide biosynthesis, IMP => GDP,GTP (M00050)
- Deoxyribonucleotide biosynthesis, ADP/GDP/CDP/UDP => dATP/dGTP/dCTP/dUTP (M00053)
- PRPP biosynthesis, ribose-5P => PRPP (M00005)
